A KEGG organism pathway
Organism: Raphanus sativus (radish) (Eukaryotes > Plants > Eudicots > Mustard family)
Genes are placed on KEGG's reference pathway by orthology. The organism may not use every step.

## Reactions
- L-Serine <=> D-Serine (R00589, EC 5.1.1.18). Catalysed by serine racemase: 108821628.
- D-Cysteine => Pyruvate. D-Cysteine + H2O <=> Hydrogen sulfide + Ammonia + Pyruvate (R01874, EC 4.4.1.15). Catalysed by D-cysteine desulfhydrase: 108813818, 108851673.
- LL-2,6-Diaminoheptanedioate <=> meso-2,6-Diaminoheptanedioate (R02735, EC 5.1.1.7). Catalysed by diaminopimelate epimerase: 108806401, 108814937, 108839494, 108862561.
- meso-2,6-Diaminoheptanedioate => L-Lysine. meso-2,6-Diaminoheptanedioate <=> L-Lysine + CO2 (R00451, EC 4.1.1.20). Catalysed by diaminopimelate decarboxylase: 108818306, 108843995.

Name of this pathway: D-Amino acid metabolism - Raphanus sativus (radish)
KEGG pathway rsz00470
Class: Metabolism > Metabolism of other amino acids
